Organism: Teladorsagia circumcincta. Proteins placed by automatic annotation (unreviewed entries).

Sub-pathway: protein N(6)-(lipoyl)lysine from octanoyl-[acyl-carrier-protein]
Step 2 of 2: lipoyl synthase (EC 2.8.1.8). Genes: TELCIR_13489 (A0A2G9U3P8), TELCIR_04932 (A0A2G9US62)
  [[Fe-S] cluster scaffold protein carrying a second [4Fe-4S](2+) cluster] + N(6)-octanoyl-L-lysyl-[protein] + 2 oxidized [2Fe-2S]-[ferredoxin] + 2 S-adenosyl-L-methionine + 4 H(+) = [[Fe-S] cluster scaffold protein] + N(6)-[(R)-dihydrolipoyl]-L-lysyl-[protein] + 4 Fe(3+) + 2 hydrogen sulfide + 2 5'-deoxyadenosine + 2 L-methionine + 2 reduced [2Fe-2S]-[ferredoxin] [RHEA:16585]

Not placed at a step:
Other members. Genes: TELCIR_13111 (A0A2G9U4M0)

Pathway: protein lipoylation via endogenous pathway (protein modification) in Teladorsagia circumcincta.
